EMBL GEMs Bradyrhizobium valentinum LmjM3: Valine, leucine and isoleucine degradation
Organism: Bradyrhizobium valentinum LmjM3
7 reactions and 8 genes.
The model file names no subsystems; reactions are grouped by the subsystem or pathway that their identifiers have in BiGG, VMH, KEGG or MetaCyc, so a group may be only a fragment of its pathway.

1. 3-hydroxyacyl-CoA dehydratase (3-hydroxyisobutyryl-CoA) (mitochondria), EC 4.2.1.17
   H2O + 2-Methylprop-2-enoyl-CoA -> (S)-3-Hydroxyisobutyryl-CoA  (cytosol)

2. 2 Methylprop 2 enoyl CoA  2 Methylbut 2 enoyl CoA, EC 4.2.1.17
   H2O + Trans-2-Methylbut-2-enoyl-CoA <-> (S)-3-Hydroxy-2-methylbutyryl-CoA  (cytosol)
   Genes: WP_057854347.1 or WP_057855254.1

3. 3 hydroxyacyl CoA dehydrogenase  2 Methylacetoacetyl CoA, EC 1.1.1.35
   NAD+ + (S)-3-Hydroxy-2-methylbutyryl-CoA <-> H+ + NADH + 2-Methyl-3-acetoacetyl-CoA  (cytosol)

4. 2-Methylacetyl-CoA thiolase, EC 2.3.1.9
   CoA + 2-Methyl-3-acetoacetyl-CoA -> Acetyl-CoA + Propanoyl-CoA  (cytosol)
   Genes: WP_057848717.1 or WP_057854941.1

5. 2-oxoisovalerate dehydrogenase (acylating; 4-methyl-2-oxopentaoate), EC 1.2.1.25
   4-Methyl-2-oxopentanoate + CoA + NAD+ -> CO2 + NADH + Isovaleryl-CoA  (cytosol)
   Genes: WP_057848513.1 and WP_057848514.1 and WP_057848546.1 and WP_057848932.1

6. 2-oxoisovalerate dehydrogenase (acylating; 3-methyl-2-oxobutanoate), EC 1.2.1.25
   3-Methyl-2-oxobutanoate + CoA + NAD+ -> CO2 + NADH + Isobutyryl-CoA  (cytosol)
   Genes: WP_057848513.1 and WP_057848514.1 and WP_057848546.1 and WP_057848932.1

7. 2-oxoisovalerate dehydrogenase (acylating; 3-methyl-2-oxopentanoate), EC 1.2.1.25
   (S)-3-Methyl-2-oxopentanoate + CoA + NAD+ -> CO2 + NADH + 2-Methylbutanoyl-CoA  (cytosol)
   Genes: WP_057848513.1 and WP_057848514.1 and WP_057848546.1 and WP_057848932.1